Pathway: Glycerolipid metabolism - Mucilaginibacter rubeus
KEGG pathway mrub00561
Organism: Mucilaginibacter rubeus (Prokaryotes > Bacteria > Bacteroidota > Mucilaginibacter)
Derived from the reference map by orthology, which does not show that the pathway is active here.
Class: Metabolism > Lipid metabolism

[Reactions]
  1-Acyl-sn-glycerol 3-phosphate => Phosphatidate. Phosphatidate + CoA <=> 1-Acyl-sn-glycerol 3-phosphate + Acyl-CoA (R02241, EC 2.3.1.51). Catalysed by 1-acyl-sn-glycerol-3-phosphate acyltransferase: DEO27_001365.
  Glycerol => sn-Glycerol 3-phosphate. ATP + Glycerol <=> ADP + sn-Glycerol 3-phosphate (R00847, EC 2.7.1.30). Catalysed by glycerol kinase: glpK (DEO27_013175).
  Acyl phosphate + sn-Glycerol 3-phosphate => 1-Acyl-sn-glycerol 3-phosphate. Acyl phosphate + sn-Glycerol 3-phosphate <=> 1-Acyl-sn-glycerol 3-phosphate + Orthophosphate (R12241, EC 2.3.1.275). Catalysed by acyl phosphate:glycerol-3-phosphate acyltransferase: plsY (DEO27_018255).
  Digalactosyl-diacylglycerol => 1,2-Diacyl-3-beta-D-galactosyl-sn-glycerol. Digalactosyl-diacylglycerol + H2O <=> 1,2-Diacyl-3-beta-D-galactosyl-sn-glycerol + D-Galactose (R04470, EC 3.2.1.22). Catalysed by alpha-galactosidase: DEO27_000645, DEO27_002540, DEO27_008135, DEO27_014800, DEO27_016500, DEO27_017290, DEO27_027575, DEO27_030485.
  1,2-Diacyl-sn-glycerol => 1,2-Diacyl-3-alpha-D-glucosyl-sn-glycerol. UDP-glucose + 1,2-Diacyl-sn-glycerol <=> UDP + 1,2-Diacyl-3-alpha-D-glucosyl-sn-glycerol (R10850, EC 2.4.1.337). Catalysed by 1,2-diacylglycerol 3-alpha-glucosyltransferase: DEO27_015915.
  D-Glyceraldehyde <=> D-Glycerate. D-Glyceraldehyde + NAD+ + H2O <=> D-Glycerate + NADH + H+ (R01752, EC 1.2.1.3). Catalysed by aldehyde dehydrogenase (NAD+): DEO27_017195.
  Glycerol <=> D-Glyceraldehyde. Glycerol + NADP+ <=> D-Glyceraldehyde + NADPH + H+ (R01041, EC 1.1.1.2). Catalysed by alcohol dehydrogenase (NADP+): DEO27_014980, DEO27_023530.
  Acyl-[acyl-carrier protein] => Acyl phosphate. Acyl-[acyl-carrier protein] + Orthophosphate <=> Acyl phosphate + Acyl-carrier protein (R12240, EC 2.3.1.274). Catalysed by phosphate acyltransferase: plsX (DEO27_026650).
